Organism: Corynebacterium genitalium ATCC 33030. Proteins placed by automatic annotation (unreviewed entries).

Sub-pathway: (R)-pantoate from 3-methyl-2-oxobutanoate
Step 1 of 2: 3-methyl-2-oxobutanoate hydroxymethyltransferase (EC 2.1.2.11). Genes: panB (HMPREF0291_12152, D7WER9)
  (6R)-5,10-methylene-5,6,7,8-tetrahydrofolate + 3-methyl-2-oxobutanoate + H2O = 2-dehydropantoate + (6S)-5,6,7,8-tetrahydrofolate [RHEA:11824]

Sub-pathway: (R)-pantothenate from (R)-pantoate and beta-alanine
Step 1 of 1: pantoate--beta-alanine ligase (AMP-forming) (EC 6.3.2.1). Genes: panC (HMPREF0291_10870, D7W9Z5), panC (HMPREF0291_12153, D7WES0)
  (R)-pantoate + beta-alanine + ATP = (R)-pantothenate + AMP + diphosphate + H(+) [RHEA:10912]

Pathway: (R)-pantothenate biosynthesis (cofactor biosynthesis) in Corynebacterium genitalium ATCC 33030.
